Cell wall organisation > pectin > xylogalacturonan > biosynthesis > xylogalacturonan xylosyltransferase
Citrus clementina, MapMan bin assignment (PLAZA 5.0)

Identifier: 21.3.4.1.1
Parent bin: Cell wall organisation > pectin > xylogalacturonan > biosynthesis

Genes assigned to this bin (6):
Ciclev10010628m.g, LOC18038803, LOC18051733, LOC18054474, LOC18054475, LOC18055830
